A KEGG organism pathway
Organism: Aeromicrobium wangtongii (Prokaryotes > Bacteria > Actinomycetota > Aeromicrobium)
The steps and any description are KEGG's general ones. This genome's genes are matched to them by orthology.

Genes
- rplA (NQV15_15280): large subunit ribosomal protein L1 [K02863]
- rplK (NQV15_15285): large subunit ribosomal protein L11 [K02867]
- rplN (NQV15_15075): large subunit ribosomal protein L14 [K02874]
- rplO (NQV15_15030): large subunit ribosomal protein L15 [K02876]
- rplP (NQV15_15090): large subunit ribosomal protein L16 [K02878]
- rplQ (NQV15_14960): large subunit ribosomal protein L17 [K02879]
- rplR (NQV15_15045): large subunit ribosomal protein L18 [K02881]
- rplT (NQV15_09935): large subunit ribosomal protein L20 [K02887]
- rplU (NQV15_05545): large subunit ribosomal protein L21 [K02888]
- rplV (NQV15_15100): large subunit ribosomal protein L22 [K02890]
- rplW (NQV15_15115): large subunit ribosomal protein L23 [K02892]
- rplX (NQV15_15070): large subunit ribosomal protein L24 [K02895]
- NQV15_03415: 50S ribosomal protein L25/general stress protein Ctc [K02897]
- rpmA (NQV15_05550): large subunit ribosomal protein L27 [K02899]
- rpmB (NQV15_06055): large subunit ribosomal protein L28 [K02902]
- rpmC (NQV15_15085): large subunit ribosomal protein L29 [K02904]
- rplC (NQV15_15125): large subunit ribosomal protein L3 [K02906]
- rpmD (NQV15_15035): large subunit ribosomal protein L30 [K02907]
- rpmE (NQV15_13170): large subunit ribosomal protein L31 [K02909]
- rpmF (NQV15_06100): large subunit ribosomal protein L32 [K02911]
- rpmG (NQV15_15320): large subunit ribosomal protein L33 [K02913]
- rpmH (NQV15_18090): large subunit ribosomal protein L34 [K02914]
- rpmI (NQV15_09940): large subunit ribosomal protein L35 [K02916]
- ykgO (NQV15_13400): large subunit ribosomal protein L36 [K02919]
- rpmJ (NQV15_14985): large subunit ribosomal protein L36 [K02919]
- rplE (NQV15_15065): large subunit ribosomal protein L5 [K02931]
- rplI (NQV15_17890): large subunit ribosomal protein L9 [K02939]
- rpsA (NQV15_07350): small subunit ribosomal protein S1 [K02945]
- rpsK (NQV15_14975): small subunit ribosomal protein S11 [K02948]
- rpsL (NQV15_15160): small subunit ribosomal protein S12 [K02950]
- rpsM (NQV15_14980): small subunit ribosomal protein S13 [K02952]
- rpsO (NQV15_11410): small subunit ribosomal protein S15 [K02956]
- rpsP (NQV15_11730): small subunit ribosomal protein S16 [K02959]
- rpsQ (NQV15_15080): small subunit ribosomal protein S17 [K02961]
- rpsR (NQV15_17895): small subunit ribosomal protein S18 [K02963]
- rpsS (NQV15_15105): small subunit ribosomal protein S19 [K02965]
- rpsB (NQV15_11640): small subunit ribosomal protein S2 [K02967]
- rpsC (NQV15_15095): small subunit ribosomal protein S3 [K02982]
- rpsD (NQV15_14970): small subunit ribosomal protein S4 [K02986]
- rpsE (NQV15_15040): small subunit ribosomal protein S5 [K02988]
- rpsF (NQV15_17905): small subunit ribosomal protein S6 [K02990]
- rpsG (NQV15_15155): small subunit ribosomal protein S7 [K02992]
- rpsH (NQV15_15055): small subunit ribosomal protein S8 [K02994]
- rpsI (NQV15_14920): small subunit ribosomal protein S9 [K02996]

Name of this pathway: Ribosome - Aeromicrobium wangtongii
KEGG pathway awn03010
Class: Genetic Information Processing > Translation
